# Biosynthesis of Siderophore Group Nonribosomal Peptides (SMP0378118, PW384843)

Organism: Bacteroides sp. 2_2_4
Category: Metabolite Pathway / Metabolic
Propagated by homology from SMP0000783

## Description
2,3-Dihydroxybenzoate is created from chorismate through isochorismate and 2,3-dihydroxy-2,3-dihydrobenzoate. The biosynthesis of 2,3-dihydroxybenzoate starts from chorismate being converted into isochorismate through isochorismate synthase entC. The N-terminal isochorismate lyase domain of EntB adds hydrogen to the pyruvate group of isochorismate to create 2,3-dihydro-2,3-dihydroxybenzoate. this latter compound to 2,3-dihydroxybenzoate is then converted by the catalyzation of EntA dehydrogenase. This compound then interacts with L-serine and ATP through the enterobactin synthase protein complex resulting in the production of enterobactin. Enterobactin is exported into the periplasmic space through the enterobactin exporter entS. Enterobactin is then exported into the environment through the outer membrane protein TolC. In the environment, enterobactin reacts with iron to produce ferric enterobactin. It is then imported into the periplasmic space through a ferric enterobactin outer membrane transport complex. Ferric enterobactin continues it's journey and enters the cytoplasm via a ferric enterobactin ABC transporter. Once inside the cytoplasm, ferric enterobactin spontaneously releases the iron ion from the enterobactin. Alternatively, it can react with water through an enterochelin esterase resulting in the release of 2,3-dihydroxybenzoylserine, Fe3+, and hydrogen ions.

## Proteins
Isochorismate synthase; Thioredoxin; 3-oxoacyl-[acyl-carrier-protein] reductase; Arylsulfatase

## Genes in the diagram
araJ, BSCG_02615, BSCG_05639, BSCG_05878, BSCG_04235, BSCG_03917, BSCG_02706, BSCG_01003, BSCG_02870, BSCG_03701, fabG, BSCG_04688, BSCG_01239

## Compounds and other labels in the diagram
(2,3-Dihydroxybenzoyl)adenylic acid; (2S,3S)-2,3-dihydroxy-2,3-dihydrobenzoate; 2,3-Dihydroxybenzoic acid; 2,3-Dihydroxybenzoylserine; Adenosine diphosphate; Adenosine monophosphate; Adenosine triphosphate; Chorismate; enterobactin; Ferric enterobactin; Hemin; Hydrogen Ion; isochorismate; L-Serine; NAD; NADH; Protein; Pyrophosphate; Pyruvic acid; Sodium; Thioredoxin; Water

## Reactions among these elements
1. Chorismate => isochorismate; catalysed by Isochorismate synthase